L-histidine biosynthesis in Acetobacter vaccinii

Class: Amino-acid biosynthesis. Proteins placed by automatic annotation (unreviewed entries).

Sub-pathway: L-histidine from 5-phospho-alpha-D-ribose 1-diphosphate
Step 1 of 9: ATP phosphoribosyltransferase (EC 2.4.2.17). Genes: hisG (FLP30_07945, A0A5C1YMZ3)
  1-(5-phospho-beta-D-ribosyl)-ATP + diphosphate = 5-phospho-alpha-D-ribose 1-diphosphate + ATP [RHEA:18473]
Step 2 of 9: phosphoribosyl-ATP diphosphatase (EC 3.6.1.31). Genes: hisE (FLP30_06345, A0A5C1YPC7)
  1-(5-phospho-beta-D-ribosyl)-ATP + H2O = 1-(5-phospho-beta-D-ribosyl)-5'-AMP + diphosphate + H(+) [RHEA:22828]
Step 3 of 9: phosphoribosyl-AMP cyclohydrolase (EC 3.5.4.19). Genes: hisI (FLP30_10615, A0A5C1YP78)
  1-(5-phospho-beta-D-ribosyl)-5'-AMP + H2O = 1-(5-phospho-beta-D-ribosyl)-5-[(5-phospho-beta-D-ribosylamino)methylideneamino]imidazole-4-carboxamide [RHEA:20049]
Step 3 of 9: phosphoribosyl-AMP cyclohydrolase (EC 3.5.4.19); phosphoribosyl-ATP diphosphatase (EC 3.6.1.31). Genes: hisI (FLP30_09925, A0A5C1YS75)
  1-(5-phospho-beta-D-ribosyl)-5'-AMP + H2O = 1-(5-phospho-beta-D-ribosyl)-5-[(5-phospho-beta-D-ribosylamino)methylideneamino]imidazole-4-carboxamide [RHEA:20049]
  1-(5-phospho-beta-D-ribosyl)-ATP + H2O = 1-(5-phospho-beta-D-ribosyl)-5'-AMP + diphosphate + H(+) [RHEA:22828]
Step 5 of 9: imidazole glycerol-phosphate synthase (EC 4.3.2.10). Genes: hisF (FLP30_06340, A0A5C1YM43)
  5-[(5-phospho-1-deoxy-D-ribulos-1-ylimino)methylamino]-1-(5-phospho-beta-D-ribosyl)imidazole-4-carboxamide + L-glutamine = D-erythro-1-(imidazol-4-yl)glycerol 3-phosphate + 5-amino-1-(5-phospho-beta-D-ribosyl)imidazole-4-carboxamide + L-glutamate + H(+) [RHEA:24793]
Step 5 of 9: imidazole glycerol-phosphate synthase (EC 4.3.2.10); glutaminase (EC 3.5.1.2). Genes: hisH (FLP30_06330, A0A5C1YQG9)
  5-[(5-phospho-1-deoxy-D-ribulos-1-ylimino)methylamino]-1-(5-phospho-beta-D-ribosyl)imidazole-4-carboxamide + L-glutamine = D-erythro-1-(imidazol-4-yl)glycerol 3-phosphate + 5-amino-1-(5-phospho-beta-D-ribosyl)imidazole-4-carboxamide + L-glutamate + H(+) [RHEA:24793]
  L-glutamine + H2O = L-glutamate + NH4(+) [RHEA:15889]
Step 6 of 9: imidazoleglycerol-phosphate dehydratase (EC 4.2.1.19). Genes: hisB (FLP30_06325, A0A5C1YND6)
  D-erythro-1-(imidazol-4-yl)glycerol 3-phosphate = 3-(imidazol-4-yl)-2-oxopropyl phosphate + H2O [RHEA:11040]
Step 7 of 9: histidinol-phosphate transaminase (EC 2.6.1.9). Genes: hisC (FLP30_06475, A0A5C1YPF0)
  L-histidinol phosphate + 2-oxoglutarate = 3-(imidazol-4-yl)-2-oxopropyl phosphate + L-glutamate [RHEA:23744]
Step 8 of 9: histidinol-phosphatase (EC 3.1.3.15). Genes: hisN (FLP30_11910, A0A5C1YQP0)
  L-histidinol phosphate + H2O = L-histidinol + phosphate [RHEA:14465]
Step 9 of 9: histidinol dehydrogenase (EC 1.1.1.23). Genes: hisD (FLP30_07940, A0A5C1YPB2)
  L-histidinol + 2 NAD(+) + H2O = L-histidine + 2 NADH + 3 H(+) [RHEA:20641]

Not placed at a step:
Other members. Genes: hisZ (FLP30_02340, A0A5C1YMP1)
